L-methionine biosynthesis via de novo pathway in Vibrio thalassae

Class: Amino-acid biosynthesis. Proteins placed by automatic annotation (unreviewed entries).

Sub-pathway: L-homoserine from L-aspartate
Step 1 of 3: aspartate kinase (EC 2.7.2.4). Genes: lysC_1 (VTH8203_00389, A0A240EBT9), lysC_2 (VTH8203_04351, A0A240ERA5)
  L-aspartate + ATP = 4-phospho-L-aspartate + ADP [RHEA:23776]
Step 1 of 3: aspartate kinase (EC 2.7.2.4); homoserine dehydrogenase (EC 1.1.1.3). Genes: thrA (VTH8203_00577, A0A240EE17), metL (VTH8203_03438, A0A240EP82)
  L-aspartate + ATP = 4-phospho-L-aspartate + ADP [RHEA:23776]
  L-homoserine + NAD(+) = L-aspartate 4-semialdehyde + NADH + H(+) [RHEA:15757]
  L-homoserine + NADP(+) = L-aspartate 4-semialdehyde + NADPH + H(+) [RHEA:15761]
Step 2 of 3: aspartate-semialdehyde dehydrogenase (EC 1.2.1.11). Genes: asd2 (VTH8203_00611, A0A240EGF0), asd1 (VTH8203_02188, A0A240EIR0)
  L-aspartate 4-semialdehyde + phosphate + NADP(+) = 4-phospho-L-aspartate + NADPH + H(+) [RHEA:24284]

Sub-pathway: L-methionine from L-homocysteine (MetE route)
Step 1 of 1: 5-methyltetrahydropteroyltriglutamate--homocysteine S-methyltransferase (EC 2.1.1.14). Genes: metE (VTH8203_01334, A0A240EHR3)
  5-methyltetrahydropteroyltri-L-glutamate + L-homocysteine = tetrahydropteroyltri-L-glutamate + L-methionine [RHEA:21196]

Sub-pathway: L-methionine from L-homocysteine (MetH route)
Step 1 of 1: methionine synthase (EC 2.1.1.13). Genes: metH (VTH8203_04397, A0A240EQ38)
  (6S)-5-methyl-5,6,7,8-tetrahydrofolate + L-homocysteine = (6S)-5,6,7,8-tetrahydrofolate + L-methionine [RHEA:11172]

Sub-pathway: O-succinyl-L-homoserine from L-homoserine
Step 1 of 1: homoserine O-succinyltransferase (EC 2.3.1.46). Genes: metA_2 (VTH8203_04709, A0A240EQX4)
  L-homoserine + succinyl-CoA = O-succinyl-L-homoserine + CoA [RHEA:22008]
